Pathway: Pentose and glucuronate interconversions - Streptococcus australis
KEGG pathway saup00040
Organism: Streptococcus australis (Prokaryotes > Bacteria > Bacilli > Streptococcus)
Derived from the reference map by orthology, which does not show that the pathway is active here.
Class: Metabolism > Carbohydrate metabolism

Reactions:
  D-Glucose 1-phosphate => UDP-glucose. UTP + D-Glucose 1-phosphate <=> Diphosphate + UDP-glucose (R00289, EC 2.7.7.9). Catalysed by UTP--glucose-1-phosphate uridylyltransferase: galU (NCTC3168_00916).
  D-Ribulose 5-phosphate <=> D-Xylulose 5-phosphate (R01529, EC 5.1.3.1). Catalysed by ribulose-phosphate 3-epimerase: rpe (NCTC3168_00969).
  D-Ribitol 5-phosphate <=> D-Ribulose 5-phosphate. D-Ribitol 5-phosphate + NADP+ <=> D-Ribulose 5-phosphate + NADPH + H+ (R01525, EC 1.1.1.405). Catalysed by ribitol-5-phosphate 2-dehydrogenase (NADP+): NCTC3168_00867.
  D-Ribitol 5-phosphate <=> CDP-ribitol. CTP + D-Ribitol 5-phosphate <=> Diphosphate + CDP-ribitol (R02921, EC 2.7.7.40). Catalysed by D-ribitol-5-phosphate cytidylyltransferase: tarI (NCTC3168_00866).
